Tryptophan metabolism in Methylobacterium mesophilicum SR1 6 6
Subsystem of AGORA2 Methylobacterium mesophilicum SR1 6 6, a genome-scale metabolic model of Methylobacterium mesophilicum SR1 6 6, version 2.01. It holds 13 reactions and 20 genes.
Reactions are grouped by the subsystem they have in other AGORA2 strains.

1. 5-Hydroxy-L-Tryptophan Decarboxy-Lyase, EC 4.1.1.28
   5-hydroxy-L-tryptophan + proton -> Carbon dioxide + Serotonin  (cytoplasm)
   Genes: g.32388.CDS.2976 or g.32388.CDS.5944

2. 5-Hydroxykynurenamine Decarboxy-Lyase, EC 4.1.1.28
   5-hydroxykynurenine + proton -> 5-Hydroxykynurenamine + Carbon dioxide  (cytoplasm)
   Genes: g.32388.CDS.2976 or g.32388.CDS.5944

3. Acetyl Coenzyme A C-Acetyltransferase, EC 2.3.1.9
   2 Acetyl-CoA <-> Acetoacetyl-CoA + Coenzyme A  (cytoplasm)
   Genes: g.32388.CDS.5959 or g.32388.CDS.3967 or g.32388.CDS.770 or g.32388.CDS.1676 or g.32388.CDS.770 or g.32388.CDS.3967 or g.32388.CDS.2212 or g.32388.CDS.1676 or g.32388.CDS.2065

4. anthranilate synthase, EC 4.1.3.27
   chorismate + L-glutamine -> anthranilate + L-glutamate + proton + Pyruvate  (cytoplasm)
   Genes: 908290.3.443_2.peg or 908290.3.444_1.peg

5. anthranilate phosphoribosyltransferase, EC 2.4.2.18
   anthranilate + 5-Phospho-alpha-D-ribose 1-diphosphate -> Diphosphate + N-(5-Phospho-D-ribosyl)anthranilate  (cytoplasm)
   Genes: 908290.3.442_5.peg

6. phosphoribosylanthranilate isomerase, EC 5.3.1.24
   N-(5-Phospho-D-ribosyl)anthranilate <-> 1-(2-Carboxyphenylamino)-1-deoxy-D-ribulose 5-phosphate  (cytoplasm)
   Genes: 908290.3.1362_6.peg

7. indole-3-glycerol-phosphate synthase, EC 4.1.1.48
   1-(2-Carboxyphenylamino)-1-deoxy-D-ribulose 5-phosphate + proton -> C-(3-Indolyl)-glycerol 3-phosphate + Carbon dioxide + Water  (cytoplasm)
   Genes: 908290.3.441_9.peg

8. tryptophan synthase (indoleglycerol phosphate), EC 4.2.1.20
   C-(3-Indolyl)-glycerol 3-phosphate + L-serine -> Glyceraldehyde 3-phosphate + Water + L-tryptophan  (cytoplasm)
   Genes: 908290.3.1091_10.peg or 908290.3.3636_11.peg

9. L-Tryptophan Decarboxy-Lyase, EC 4.1.1.28
   proton + L-tryptophan -> Carbon dioxide + Tryptamine  (cytoplasm)
   Genes: g.32388.CDS.5944 or g.32388.CDS.2976

10. tryptophan transaminase, EC 2.6.1.27
   2-Oxoglutarate + L-tryptophan <-> L-glutamate + Indolepyruvate  (cytoplasm)
   Genes: 908290.3.peg.3639

11. tryptophan synthase (indoleglycerol phosphate), EC 4.1.2.8, 4.2.1.20
   C-(3-Indolyl)-glycerol 3-phosphate -> Glyceraldehyde 3-phosphate + Indole  (cytoplasm)
   Genes: 908290.3.peg.1091 or 908290.3.peg.3636

12. tryptophan synthase (indole), EC 4.2.1.122, 4.2.1.20
   Indole + L-serine -> Water + L-tryptophan  (cytoplasm)
   Genes: 908290.3.peg.1091 or 908290.3.peg.3636

13. anthranilate synthase 2, EC 4.1.3.27
   chorismate + Ammonium -> anthranilate + Water + proton + Pyruvate  (cytoplasm)
   Genes: 908290.3.peg.443 or 908290.3.peg.444